Protein modification > phosphorylation > CMGC kinase superfamily > CK-II kinase > catalytic alpha subunit
Chondrus crispus, MapMan bin assignment (Mercator4 X4, Ensembl Plants 39)

Identifier: 18.8.3.9.1
Parent bin: Protein modification > phosphorylation > CMGC kinase superfamily > CK-II kinase

Genes assigned to this bin (1):
- CHC_T00008756001 (Casein kinase II subunit alpha-2 CKA2)
